Nitrotoluene degradation - Peribacillus butanolivorans
KEGG pathway pbut00633
Organism: Peribacillus butanolivorans (Prokaryotes > Bacteria > Bacilli > Peribacillus)
Genes are placed on KEGG's reference pathway by orthology. The organism may not use every step.
Class: Metabolism > Xenobiotics biodegradation and metabolism

## Reactions
* Trinitrotoluene => 4-Hydroxylamino-2,6-dinitrotoluene. Trinitrotoluene + 2 NADPH + 2 H+ <=> 4-Hydroxylamino-2,6-dinitrotoluene + 2 NADP+ + H2O (R08014, EC 1.-.-.-). Catalysed by N-ethylmaleimide reductase: DTO10_21520.
* Trinitrotoluene => 4-Hydroxylamino-2,6-dinitrotoluene. Trinitrotoluene + 2 NADH + 2 H+ <=> 4-Hydroxylamino-2,6-dinitrotoluene + 2 NAD+ + H2O (R08017, EC 1.-.-.-). Catalysed by N-ethylmaleimide reductase: DTO10_21520.
* Trinitrotoluene => 2-Hydroxylamino-4,6-dinitrotoluene. Trinitrotoluene + 2 NADH + 2 H+ <=> 2-Hydroxylamino-4,6-dinitrotoluene + 2 NAD+ + H2O (R08042, EC 1.-.-.-). Catalysed by N-ethylmaleimide reductase: DTO10_21520.
